Organism: Streptomyces kanamyceticus. Proteins placed by automatic annotation (unreviewed entries).

Sub-pathway: L-kynurenine from L-tryptophan
Step 1 of 2: tryptophan 2,3-dioxygenase (EC 1.13.11.11). Genes: kynA (CP970_20350, A0A5J6GDF3)
  L-tryptophan + O2 = N-formyl-L-kynurenine [RHEA:24536]

Pathway: L-tryptophan degradation via kynurenine pathway (amino-acid degradation) in Streptomyces kanamyceticus.
